D-ribose degradation in Parashewanella spongiae

Class: Carbohydrate metabolism. Proteins placed by automatic annotation (unreviewed entries).

Sub-pathway: D-ribose 5-phosphate from beta-D-ribopyranose
Step 2 of 2: ribokinase (EC 2.7.1.15). Genes: rbsK (D5R81_14355, A0A3A6TD33)
  D-ribose + ATP = D-ribose 5-phosphate + ADP + H(+) [RHEA:13697]
